Biotin biosynthesis in Cloacibacillus porcorum

Class: Cofactor biosynthesis. Proteins placed by automatic annotation (unreviewed entries).

Sub-pathway: 7,8-diaminononanoate from 8-amino-7-oxononanoate (SAM route)
Step 1 of 1: adenosylmethionine--8-amino-7-oxononanoate transaminase (EC 2.6.1.62). Genes: bioA (BED41_11475, A0A1B2I6P8)
  (8S)-8-amino-7-oxononanoate + S-adenosyl-L-methionine = S-adenosyl-4-methylsulfanyl-2-oxobutanoate + (7R,8S)-7,8-diammoniononanoate [RHEA:16861]

Sub-pathway: biotin from 7,8-diaminononanoate
Step 1 of 2: dethiobiotin synthase (EC 6.3.3.3). Genes: bioD (BED41_11480, A0A1B2I6N3)
  (7R,8S)-7,8-diammoniononanoate + CO2 + ATP = (4R,5S)-dethiobiotin + ADP + phosphate + 3 H(+) [RHEA:15805]
  (7R,8S)-8-amino-7-(carboxyamino)nonanoate + ATP = (4R,5S)-dethiobiotin + ADP + phosphate + H(+) [RHEA:63684]
Step 2 of 2: biotin synthase (EC 2.8.1.6). Genes: bioB (BED41_11485, A0A1B2I6P2)
  (4R,5S)-dethiobiotin + (sulfur carrier)-SH + 2 reduced [2Fe-2S]-[ferredoxin] + 2 S-adenosyl-L-methionine = (sulfur carrier)-H + biotin + 2 5'-deoxyadenosine + 2 L-methionine + 2 oxidized [2Fe-2S]-[ferredoxin] [RHEA:22060]
